Nitrate reduction (denitrification) in Shewanella woodyi ATCC 51908

Class: Nitrogen metabolism. Proteins placed by automatic annotation (unreviewed entries).

Sub-pathway: dinitrogen from nitrate
Step 2 of 4: nitrite reductase (NO-forming) (EC 1.7.2.1). Genes: Swoo_1417 (B1KJN6)
  nitric oxide + Fe(III)-[cytochrome c] + H2O = Fe(II)-[cytochrome c] + nitrite + 2 H(+) [RHEA:15233]
